Glutathione biosynthesis in Thetidibacter halocola

Class: Sulfur metabolism. Proteins placed by automatic annotation (unreviewed entries).

Sub-pathway: glutathione from L-cysteine and L-glutamate
Step 2 of 2: glutathione synthase (EC 6.3.2.3). Genes: gshB (KB874_15695, A0A8J7WHR7)
  gamma-L-glutamyl-L-cysteine + glycine + ATP = glutathione + ADP + phosphate + H(+) [RHEA:13557]
